Erythritol degradation in Amaricoccus macauensis

Class: Carbohydrate metabolism. Proteins placed by automatic annotation (unreviewed entries).

Member: L-erythrulose-1-phosphate isomerase (EC 5.3.1.33). Genes: tpiA (HNP73_002318, A0A840ST51)
  L-erythrulose 1-phosphate = D-erythrulose 4-phosphate [RHEA:49588]
